L-isoleucine biosynthesis in Flavobacterium restrictum

Class: Amino-acid biosynthesis. Proteins placed by automatic annotation (unreviewed entries).

Sub-pathway: L-isoleucine from 2-oxobutanoate
Step 1 of 4: acetolactate synthase (EC 2.2.1.6). Genes: ilvB (FNW21_00935, A0A553ECZ2), ilvN (FNW21_00940, A0A553ED06)
  2 pyruvate + H(+) = (2S)-2-acetolactate + CO2 [RHEA:25249]
Step 3 of 4: dihydroxy-acid dehydratase (EC 4.2.1.9). Genes: ilvD (FNW21_00930, A0A553ED13)
  (2R)-2,3-dihydroxy-3-methylbutanoate = 3-methyl-2-oxobutanoate + H2O [RHEA:24809]
  (2R,3R)-2,3-dihydroxy-3-methylpentanoate = (S)-3-methyl-2-oxopentanoate + H2O [RHEA:27694]

Not placed at a step:
Other members. Genes: ilvC (FNW21_00945, A0A553ECZ4)
